One subsystem of ecModel_batch_improved (Yeast-Species-GEMs, ec_Zygosaccharomyces_rouxii_GEM), a genome-scale metabolic model of Zygosaccharomyces rouxii: 125 reactions and 15 genes.

- 3-oxooctadecanoyl-CoA + CoA => acetyl-CoA + palmitoyl-CoA in the peroxisome. acetyl-CoA C-acyltransferase (palmitoyl-CoA) (EC 2.3.1.16), encoded by C5DSG5_ZYGRC.
- oxygen + palmitoyl-CoA => hexadec-2-enoyl-CoA + hydrogen peroxide in the peroxisome. acyl-CoA oxidase (hexadecanoyl-CoA) (EC 1.3.3.6), encoded by C5E4S2_ZYGRC.
- AMP + diphosphate + palmitoyl-CoA => ATP + CoA + palmitate in the peroxisome. fatty-acid--CoA ligase (hexadecanoate) (reversible) (EC 6.2.1.3), encoded by C5DWJ0_ZYGRC.
- ATP + CoA + palmitate => AMP + diphosphate + palmitoyl-CoA in the peroxisome. fatty-acid--CoA ligase (hexadecanoate) (EC 6.2.1.3), encoded by C5DWJ0_ZYGRC.
- 3-oxohexacosanoyl-CoA + CoA => acetyl-CoA + tetracosanoyl-CoA in the peroxisome. acetyl-CoA C-acyltransferase (tetracosanoyl-CoA) (EC 2.3.1.16), encoded by C5DSG5_ZYGRC.
- oxygen + tetracosanoyl-CoA => hydrogen peroxide + trans-tetracos-2-enoyl-CoA in the peroxisome. acyl-CoA oxidase (tetracosanoyl-CoA) (EC 1.3.3.6), encoded by C5E4S2_ZYGRC.
- 3-oxopalmitoyl-CoA + CoA => acetyl-CoA + myristoyl-CoA in the peroxisome. acetyl-CoA C-acyltransferase (myristoyl-CoA) (EC 2.3.1.16), encoded by C5DSG5_ZYGRC.
- myristoyl-CoA + oxygen => hydrogen peroxide + trans-tetradec-2-enoyl-CoA in the peroxisome. acyl-CoA oxidase (tetradecanoyl-CoA) (EC 1.3.3.6), encoded by C5E4S2_ZYGRC.
- AMP + diphosphate + myristoyl-CoA => ATP + CoA + myristate in the peroxisome. fatty-acid--CoA ligase (tetradecanoate) (reversible) (EC 6.2.1.3), encoded by C5DWJ0_ZYGRC.
- ATP + CoA + myristate => AMP + diphosphate + myristoyl-CoA in the peroxisome. fatty-acid--CoA ligase (tetradecanoate) (EC 6.2.1.3), encoded by C5DWJ0_ZYGRC.
- 3-oxotetradecanoyl-CoA + CoA => acetyl-CoA + lauroyl-CoA in the peroxisome. acetyl-CoA C-acyltransferase (lauroyl-CoA) (EC 2.3.1.16), encoded by C5DSG5_ZYGRC.
- lauroyl-CoA + oxygen => hydrogen peroxide + trans-dodec-2-enoyl-CoA in the peroxisome. acyl-CoA oxidase (dodecanoyl-CoA) (EC 1.3.3.6), encoded by C5E4S2_ZYGRC.
- AMP + diphosphate + lauroyl-CoA => ATP + CoA + laurate in the peroxisome. fatty-acid--CoA ligase (dodecanoate) (reversible) (EC 6.2.1.3), encoded by C5DWJ0_ZYGRC.
- ATP + CoA + laurate => AMP + diphosphate + lauroyl-CoA in the peroxisome. fatty-acid--CoA ligase (dodecanoate) (EC 6.2.1.3), encoded by C5DWJ0_ZYGRC.
- 3-oxodecanoyl-CoA + CoA => acetyl-CoA + octanoyl-CoA in the peroxisome. acetyl-CoA C-acyltransferase (octanoyl-CoA) (EC 2.3.1.16), encoded by C5DSG5_ZYGRC.
- octanoyl-CoA + oxygen => hydrogen peroxide + trans-oct-2-enoyl-CoA in the peroxisome. acyl-CoA oxidase (octanoyl-CoA) (EC 1.3.3.6), encoded by C5E4S2_ZYGRC.
- AMP + diphosphate + octanoyl-CoA => ATP + CoA + octanoate in the peroxisome. fatty-acid--CoA ligase (octanoate) (reversible) (EC 6.2.1.3), encoded by C5DWJ0_ZYGRC.
- ATP + CoA + octanoate => AMP + diphosphate + octanoyl-CoA in the peroxisome. fatty-acid--CoA ligase (octanoate) (EC 6.2.1.3), encoded by C5DWJ0_ZYGRC.
- 3-oxolauroyl-CoA + CoA => acetyl-CoA + decanoyl-CoA in the peroxisome. acetyl-CoA C-acyltransferase (decanoyl-CoA) (EC 2.3.1.16), encoded by C5DSG5_ZYGRC.
- decanoyl-CoA + oxygen => hydrogen peroxide + trans-dec-2-enoyl-CoA in the peroxisome. acyl-CoA oxidase (decanoyl-CoA) (EC 1.3.3.6), encoded by C5E4S2_ZYGRC.
- AMP + decanoyl-CoA + diphosphate => ATP + CoA + decanoate in the peroxisome. fatty-acid--CoA ligase (decanoate) (reversible) (EC 6.2.1.3), encoded by C5DWJ0_ZYGRC.
- ATP + CoA + decanoate => AMP + decanoyl-CoA + diphosphate in the peroxisome. fatty-acid--CoA ligase (decanoate) (EC 6.2.1.3), encoded by C5DWJ0_ZYGRC.
- hexacosanoyl-CoA + oxygen => hydrogen peroxide + trans-hexacos-2-enoyl-CoA in the peroxisome. acyl-CoA oxidase (hexacosanoyl-CoA) (EC 1.3.3.6), encoded by C5E4S2_ZYGRC.
- H+ + NADPH + acetoacetyl-ACP => NADP(+) + 3-hydroxybutanoyl-ACP in the mitochondrion. 3-oxoacyl-ACP reductase (3-hydroxybutanoyl-ACP) (EC 1.1.1.100), encoded by C5E4J9_ZYGRC.
- H+ + NADPH + 3-oxo-hexanoyl-ACP => NADP(+) + 3-hydroxyhexanoyl-ACP in the mitochondrion. 3-oxoacyl-ACP reductase (3-hydroxyhexanoyl-ACP) (EC 1.1.1.100), encoded by C5E4J9_ZYGRC.
- H+ + NADPH + 3-oxo-octanoyl-ACP => NADP(+) + 3-hydroxyoctanoyl-ACP in the mitochondrion. 3-oxoacyl-ACP reductase (3-hydroxyoctanoyl-ACP) (EC 1.1.1.100), encoded by C5E4J9_ZYGRC.
- H+ + NADPH + trans-but-2-enoyl-ACP => NADP(+) + butanoyl-ACP in the mitochondrion. enoyl-ACP reductase (butanoyl-ACP) (EC 1.3.1.104), encoded by C5DPJ7_ZYGRC.
- H+ + NADPH + trans-hex-2-enoyl-ACP => NADP(+) + hexanoyl-ACP in the mitochondrion. enoyl-ACP reductase (hexanoyl-ACP) (EC 1.3.1.104), encoded by C5DPJ7_ZYGRC.
- H+ + NADPH + trans-oct-2-enoyl-ACP => NADP(+) + octanoyl-ACP in the mitochondrion. enoyl-ACP reductase (octanoyl-ACP) (EC 1.3.1.104), encoded by C5DPJ7_ZYGRC.
- CoA + acetoacetyl-CoA => 2 acetyl-CoA in the peroxisome. acetyl-CoA C-acyltransferase (acetyl-CoA) (EC 2.3.1.16), encoded by C5DSG5_ZYGRC.
- CoA + 3-oxohexanoyl-CoA => acetyl-CoA + butanoyl-CoA in the peroxisome. acetyl-CoA C-acyltransferase (butanoyl-CoA) (EC 2.3.1.16), encoded by C5DSG5_ZYGRC.
- oxygen + butanoyl-CoA => hydrogen peroxide + but-2-enoyl-CoA in the peroxisome. acyl-CoA oxidase (butanoyl-CoA) (EC 1.3.3.6), encoded by C5E4S2_ZYGRC.
- CoA + 3-oxooctanoyl-CoA => acetyl-CoA + hexanoyl-CoA in the peroxisome. acetyl-CoA C-acyltransferase (hexanoyl-CoA) (EC 2.3.1.16), encoded by C5DSG5_ZYGRC.
- oxygen + hexanoyl-CoA => hydrogen peroxide + trans-hex-2-enoyl-CoA in the peroxisome. acyl-CoA oxidase (hexanoyl-CoA) (EC 1.3.3.6), encoded by C5E4S2_ZYGRC.
- CoA + 3-oxoicosanoyl-CoA => acetyl-CoA + stearoyl-CoA in the peroxisome. acetyl-CoA C-acyltransferase (stearoyl-CoA) (EC 2.3.1.16), encoded by C5DSG5_ZYGRC.
- oxygen + stearoyl-CoA => hydrogen peroxide + trans-octadec-2-enoyl-CoA in the peroxisome. acyl-CoA oxidase (octadecanoyl-CoA) (EC 1.3.3.6), encoded by C5E4S2_ZYGRC.
- AMP + diphosphate + stearoyl-CoA => ATP + CoA + stearate in the peroxisome. fatty-acid--CoA ligase (octadecanoate), peroxisome (reversible) (EC 6.2.1.3), encoded by C5DWJ0_ZYGRC.
- ATP + CoA + stearate => AMP + diphosphate + stearoyl-CoA in the peroxisome. fatty-acid--CoA ligase (octadecanoate), peroxisome (EC 6.2.1.3), encoded by C5DWJ0_ZYGRC.
- CoA + 3-oxodocosanoyl-CoA => acetyl-CoA + icosanoyl-CoA in the peroxisome. acetyl-CoA C-acyltransferase (icosanoyl-CoA) (EC 2.3.1.16), encoded by C5DSG5_ZYGRC.
- oxygen + icosanoyl-CoA => hydrogen peroxide + trans-icos-2-enoyl-CoA in the peroxisome. acyl-CoA oxidase (icosanoyl-CoA) (EC 1.3.3.6), encoded by C5E4S2_ZYGRC.
- CoA + 3-oxotetracosanoyl-CoA => acetyl-CoA + docosanoyl-CoA in the peroxisome. acetyl-CoA C-acyltransferase (docosanoyl-CoA) (EC 2.3.1.16), encoded by C5DSG5_ZYGRC.
- oxygen + docosanoyl-CoA => hydrogen peroxide + trans-docos-2-enoyl-CoA in the peroxisome. acyl-CoA oxidase (docosanoyl-CoA) (EC 1.3.3.6), encoded by C5E4S2_ZYGRC.
- CoA + 3-oxo-cis-hexadec-9-enoyl-CoA => acetyl-CoA + cis-tetradec-7-enoyl-CoA in the peroxisome. acetyl-CoA C-acyltransferase (cis-tetradec-7-enoyl-CoA) (EC 2.3.1.16), encoded by C5DSG5_ZYGRC.
- oxygen + cis-tetradec-7-enoyl-CoA => hydrogen peroxide + trans-2,cis-7-tetradecadienoyl-CoA in the peroxisome. acyl-CoA oxidase (cis-tetradec-7-enoyl-CoA) (EC 1.3.3.6), encoded by C5E4S2_ZYGRC.
- CoA + 3-oxo-cis-tetradec-7-enoyl-CoA => acetyl-CoA + cis-dodec-5-enoyl-CoA in the peroxisome. acetyl-CoA C-acyltransferase (cis-dodec-5-enoyl-CoA) (EC 2.3.1.16), encoded by C5DSG5_ZYGRC.
- oxygen + cis-dodec-5-enoyl-CoA => hydrogen peroxide + trans-2,cis-5-dodecadienoyl-CoA in the peroxisome. acyl-CoA oxidase (cis-dodec-5-enoyl-CoA) (EC 1.3.3.6), encoded by C5E4S2_ZYGRC.
- CoA + 3-oxo-cis-dodec-5-enoyl-CoA => acetyl-CoA + cis-dec-3-enoyl-CoA in the peroxisome. acetyl-CoA C-acyltransferase (cis-dec-3-enoyl-CoA) (EC 2.3.1.16), encoded by C5DSG5_ZYGRC.
- CoA + 3-oxo-cis-octadec-9-enoyl-CoA => acetyl-CoA + cis-hexadec-7-enoyl-CoA in the peroxisome. acetyl-CoA C-acyltransferase (cis-hexadec-7-enoyl-CoA) (EC 2.3.1.16), encoded by C5DSG5_ZYGRC.
- oxygen + cis-hexadec-7-enoyl-CoA => hydrogen peroxide + trans-2,cis-7-hexadecadienoyl-CoA in the peroxisome. acyl-CoA oxidase (cis-hexadec-7-enoyl-CoA) (EC 1.3.3.6), encoded by C5E4S2_ZYGRC.
- CoA + 3-oxo-cis-hexadec-7-enoyl-CoA => acetyl-CoA + cis-tetradec-5-enoyl-CoA in the peroxisome. acetyl-CoA C-acyltransferase (cis-tetradec-5-enoyl-CoA) (EC 2.3.1.16), encoded by C5DSG5_ZYGRC.
- oxygen + cis-tetradec-5-enoyl-CoA => hydrogen peroxide + trans-2,cis-5-tetradecadienoyl-CoA in the peroxisome. acyl-CoA oxidase (cis-tetradec-5-enoyl-CoA) (EC 1.3.3.6), encoded by C5E4S2_ZYGRC.
- CoA + 3-oxo-cis-tetradec-5-enoyl-CoA => acetyl-CoA + cis-dodec-3-enoyl-CoA in the peroxisome. acetyl-CoA C-acyltransferase (cis-dodec-3-enoyl-CoA) (EC 2.3.1.16), encoded by C5DSG5_ZYGRC.
- 2 acetyl-CoA => acetoacetyl-CoA + CoA in the cytoplasm. acetyl-CoA C-acetyltransferase (EC 2.3.1.9), encoded by C5DPE5_ZYGRC.
- acetoacetyl-CoA + CoA => 2 acetyl-CoA in the cytoplasm. acetyl-CoA C-acetyltransferase (reversible) (EC 2.3.1.9), encoded by C5DPE5_ZYGRC.
- acetyl-CoA + ATP + bicarbonate => ADP + H+ + malonyl-CoA + phosphate in the cytoplasm. acetyl-CoA carboxylase, reaction (EC 6.3.4.14), encoded by C5DXL1_ZYGRC and C5DVR9_ZYGRC.
- acetyl-CoA + 21 H+ + 7 malonyl-CoA + 14 NADPH + 1.9444e-05 prot_C5DS17 + 1.9444e-05 prot_C5E4P6 => 7 CO2 + 7 CoA + 7 H2O + 14 NADP(+) + palmitoyl-CoA in the cytoplasm. fatty-acyl-CoA synthase (n-C16:0CoA) (No1), encoded by C5DS17_ZYGRC and C5E4P6_ZYGRC.
- acetyl-CoA + 24 H+ + 8 malonyl-CoA + 16 NADPH + 2.2222e-05 prot_C5DS17 + 2.2222e-05 prot_C5E4P6 => 8 CO2 + 8 CoA + 8 H2O + 16 NADP(+) + stearoyl-CoA in the cytoplasm. fatty-acyl-CoA synthase (n-C18:0CoA) (No1), encoded by C5DS17_ZYGRC and C5E4P6_ZYGRC.
- 2 acetyl-CoA => acetoacetyl-CoA + CoA in the mitochondrion. acetyl-CoA C-acetyltransferase (EC 2.3.1.9), encoded by C5DPE5_ZYGRC.
- acetoacetyl-CoA + CoA => 2 acetyl-CoA in the mitochondrion. acetyl-CoA C-acetyltransferase (reversible) (EC 2.3.1.9), encoded by C5DPE5_ZYGRC.
- acetyl-CoA + ATP + bicarbonate => ADP + H+ + malonyl-CoA + phosphate in the mitochondrion. acetyl-Coa carboxylase (EC 6.3.4.14, 6.4.1.2), encoded by C5DVR9_ZYGRC.
- H+ + NADPH + trans-tetradec-2-enoyl-CoA => myristoyl-CoA + NADP(+) in the endoplasmic reticulum membrane. trans-2-enoyl-CoA reductase (n-C14:0CoA) (EC 1.3.1.93), encoded by C5DPP5_ZYGRC.
- myristoyl-CoA + AMP + diphosphate => CoA + ATP + myristate in the endoplasmic reticulum membrane. fatty-acid--CoA ligase (tetradecanoate), ER membrane (reversible) (EC 6.2.1.3), encoded by C5DYF9_ZYGRC.
- CoA + ATP + myristate => myristoyl-CoA + AMP + diphosphate in the endoplasmic reticulum membrane. fatty-acid--CoA ligase (tetradecanoate), ER membrane (EC 6.2.1.3), encoded by C5DYF9_ZYGRC.
- H+ + NADPH + trans-hexadec-2-enoyl-CoA => palmitoyl-CoA + NADP(+) in the endoplasmic reticulum membrane. trans-2-enoyl-CoA reductase (n-C16:0CoA) (EC 1.3.1.93), encoded by C5DPP5_ZYGRC.
- palmitoyl-CoA + AMP + diphosphate => CoA + ATP + palmitate in the endoplasmic reticulum membrane. fatty-acid--CoA ligase (hexadecanoate), ER membrane (reversible) (EC 6.2.1.3), encoded by C5DYF9_ZYGRC.
- CoA + ATP + palmitate => palmitoyl-CoA + AMP + diphosphate in the endoplasmic reticulum membrane. fatty-acid--CoA ligase (hexadecanoate), ER membrane (EC 6.2.1.3), encoded by C5DYF9_ZYGRC.
- H+ [endoplasmic reticulum membrane] + palmitoyl-CoA [endoplasmic reticulum membrane] + oxygen [endoplasmic reticulum membrane] + NADH [endoplasmic reticulum membrane] + 0.00055556 prot_C5DT32 [cytoplasm] => 2 H2O [endoplasmic reticulum membrane] + palmitoleoyl-CoA(4-) [endoplasmic reticulum membrane] + NAD [endoplasmic reticulum membrane]. palmitoyl-CoA desaturase (n-C16:0CoA -> n-C16:1CoA), ER membrane (No1), encoded by C5DT32_ZYGRC.
- palmitoleoyl-CoA(4-) + AMP + diphosphate => CoA + ATP + palmitoleate in the endoplasmic reticulum membrane. fatty-acid--CoA ligase (hexadecenoate), ER membrane (reversible) (EC 6.2.1.3), encoded by C5DYF9_ZYGRC.
- CoA + ATP + palmitoleate => palmitoleoyl-CoA(4-) + AMP + diphosphate in the endoplasmic reticulum membrane. fatty-acid--CoA ligase (hexadecenoate), ER membrane (EC 6.2.1.3), encoded by C5DYF9_ZYGRC.
- H+ + NADPH + trans-octadec-2-enoyl-CoA => stearoyl-CoA + NADP(+) in the endoplasmic reticulum membrane. trans-2-enoyl-CoA reductase (n-C18:0CoA) (EC 1.3.1.93), encoded by C5DPP5_ZYGRC.
- stearoyl-CoA + AMP + diphosphate => CoA + ATP + stearate in the endoplasmic reticulum membrane. fatty-acid--CoA ligase (octadecanoate), ER membrane (reversible) (EC 6.2.1.3), encoded by C5DYF9_ZYGRC.
- CoA + ATP + stearate => stearoyl-CoA + AMP + diphosphate in the endoplasmic reticulum membrane. fatty-acid--CoA ligase (octadecanoate), ER membrane (EC 6.2.1.3), encoded by C5DYF9_ZYGRC.
- malonyl-CoA [endoplasmic reticulum membrane] + H+ [endoplasmic reticulum membrane] + stearoyl-CoA [endoplasmic reticulum membrane] + 3.8052e-05 prot_C5DRC9 [cytoplasm] => CO2 [endoplasmic reticulum membrane] + CoA [endoplasmic reticulum membrane] + 3-oxoicosanoyl-CoA [endoplasmic reticulum membrane]. elongase II or III (3-oxoicosanoyl-CoA) (No1), encoded by C5DRC9_ZYGRC.
- H+ [endoplasmic reticulum membrane] + stearoyl-CoA [endoplasmic reticulum membrane] + oxygen [endoplasmic reticulum membrane] + NADH [endoplasmic reticulum membrane] + 0.00079365 prot_C5DT32 [cytoplasm] => 2 H2O [endoplasmic reticulum membrane] + NAD [endoplasmic reticulum membrane] + oleoyl-CoA [endoplasmic reticulum membrane]. stearoyl-CoA desaturase (n-C18:0CoA -> n-C18:1CoA), ER membrane (No1), encoded by C5DT32_ZYGRC.
- oleoyl-CoA + AMP + diphosphate => CoA + ATP + oleate in the endoplasmic reticulum membrane. fatty-acid--CoA ligase (octadecenoate), ER membrane (reversible) (EC 6.2.1.3), encoded by C5DYF9_ZYGRC.
- CoA + ATP + oleate => oleoyl-CoA + AMP + diphosphate in the endoplasmic reticulum membrane. fatty-acid--CoA ligase (octadecenoate), ER membrane (EC 6.2.1.3), encoded by C5DYF9_ZYGRC.
- H+ + NADPH + trans-icos-2-enoyl-CoA => icosanoyl-CoA + NADP(+) in the endoplasmic reticulum membrane. trans-2-enoyl-CoA reductase (n-C20:0CoA) (EC 1.3.1.93), encoded by C5DPP5_ZYGRC.
- malonyl-CoA [endoplasmic reticulum membrane] + H+ [endoplasmic reticulum membrane] + icosanoyl-CoA [endoplasmic reticulum membrane] + 3.8052e-05 prot_C5DRC9 [cytoplasm] => CO2 [endoplasmic reticulum membrane] + CoA [endoplasmic reticulum membrane] + 3-oxodocosanoyl-CoA [endoplasmic reticulum membrane]. elongase II or III (3-oxodocosanoyl-CoA) (No1), encoded by C5DRC9_ZYGRC.
- H+ + NADPH + trans-docos-2-enoyl-CoA => docosanoyl-CoA + NADP(+) in the endoplasmic reticulum membrane. trans-2-enoyl-CoA reductase (n-C22:0CoA) (EC 1.3.1.93), encoded by C5DPP5_ZYGRC.
- malonyl-CoA [endoplasmic reticulum membrane] + H+ [endoplasmic reticulum membrane] + docosanoyl-CoA [endoplasmic reticulum membrane] + 3.8052e-05 prot_C5DRC9 [cytoplasm] => CO2 [endoplasmic reticulum membrane] + CoA [endoplasmic reticulum membrane] + 3-oxotetracosanoyl-CoA [endoplasmic reticulum membrane]. elongase II or III (3-oxotetracosanoyl-CoA) (No1), encoded by C5DRC9_ZYGRC.
- H+ + NADPH + trans-tetracos-2-enoyl-CoA => tetracosanoyl-CoA + NADP(+) in the endoplasmic reticulum membrane. trans-2-enoyl-CoA reductase (n-C24:0CoA) (EC 1.3.1.93), encoded by C5DPP5_ZYGRC.
- malonyl-CoA [endoplasmic reticulum membrane] + H+ [endoplasmic reticulum membrane] + tetracosanoyl-CoA [endoplasmic reticulum membrane] + 3.8052e-05 prot_C5DRC9 [cytoplasm] => CO2 [endoplasmic reticulum membrane] + CoA [endoplasmic reticulum membrane] + 3-oxohexacosanoyl-CoA [endoplasmic reticulum membrane]. elongase III (3-oxohexacosanoyl-CoA) (No1), encoded by C5DRC9_ZYGRC.
- H+ + NADPH + trans-hexacos-2-enoyl-CoA => NADP(+) + hexacosanoyl-CoA in the endoplasmic reticulum membrane. trans-2-enoyl-CoA reductase (n-C26:0CoA) (EC 1.3.1.93), encoded by C5DPP5_ZYGRC.
- CoA + ATP + laurate => lauroyl-CoA + AMP + diphosphate in the endoplasmic reticulum membrane. fatty-acid--CoA ligase (dodecanoate), ER membrane (EC 6.2.1.3), encoded by C5DYF9_ZYGRC.
- lauroyl-CoA + AMP + diphosphate => CoA + ATP + laurate in the endoplasmic reticulum membrane. fatty-acid--CoA ligase (dodecanoate), ER membrane (reversible) (EC 6.2.1.3), encoded by C5DYF9_ZYGRC.
- CoA + ATP + laurate => diphosphate + AMP + lauroyl-CoA in the lipid particle. fatty-acid--CoA ligase (dodecanoate), lipid particle (EC 6.2.1.3), encoded by C5DYF9_ZYGRC.
- diphosphate + AMP + lauroyl-CoA => CoA + ATP + laurate in the lipid particle. fatty-acid--CoA ligase (dodecanoate), lipid particle (reversible) (EC 6.2.1.3), encoded by C5DYF9_ZYGRC.
- CoA + ATP + myristate => diphosphate + AMP + myristoyl-CoA in the lipid particle. fatty-acid--CoA ligase (tetradecanoate), lipid particle (EC 6.2.1.3), encoded by C5DYF9_ZYGRC.
- diphosphate + AMP + myristoyl-CoA => CoA + ATP + myristate in the lipid particle. fatty-acid--CoA ligase (tetradecanoate), lipid particle (reversible) (EC 6.2.1.3), encoded by C5DYF9_ZYGRC.
- CoA + ATP + palmitate => diphosphate + AMP + palmitoyl-CoA in the lipid particle. fatty-acid--CoA ligase (hexadecanoate), lipid particle (EC 6.2.1.3), encoded by C5DYF9_ZYGRC.
- diphosphate + AMP + palmitoyl-CoA => CoA + ATP + palmitate in the lipid particle. fatty-acid--CoA ligase (hexadecanoate), lipid particle (reversible) (EC 6.2.1.3), encoded by C5DYF9_ZYGRC.
- CoA + ATP + palmitoleate => diphosphate + AMP + palmitoleoyl-CoA(4-) in the lipid particle. fatty-acid--CoA ligase (hexadecenoate), lipid particle (EC 6.2.1.3), encoded by C5DYF9_ZYGRC.
- diphosphate + AMP + palmitoleoyl-CoA(4-) => CoA + ATP + palmitoleate in the lipid particle. fatty-acid--CoA ligase (hexadecenoate), lipid particle (reversible) (EC 6.2.1.3), encoded by C5DYF9_ZYGRC.
- CoA + ATP + stearate => diphosphate + AMP + stearoyl-CoA in the lipid particle. fatty-acid--CoA ligase (octadecanoate), lipid particle (EC 6.2.1.3), encoded by C5DYF9_ZYGRC.
- diphosphate + AMP + stearoyl-CoA => CoA + ATP + stearate in the lipid particle. fatty-acid--CoA ligase (octadecanoate), lipid particle (reversible) (EC 6.2.1.3), encoded by C5DYF9_ZYGRC.
- CoA + ATP + oleate => diphosphate + AMP + oleoyl-CoA in the lipid particle. fatty-acid--CoA ligase (octadecenoate), lipid particle (EC 6.2.1.3), encoded by C5DYF9_ZYGRC.
- diphosphate + AMP + oleoyl-CoA => CoA + ATP + oleate in the lipid particle. fatty-acid--CoA ligase (octadecenoate), lipid particle (reversible) (EC 6.2.1.3), encoded by C5DYF9_ZYGRC.
- ATP + CoA + palmitoleate => AMP + diphosphate + palmitoleoyl-CoA(4-) in the peroxisome. fatty-acid--CoA ligase (hexadecenoate), peroxisome (EC 6.2.1.3), encoded by C5DWJ0_ZYGRC.
- oxygen + palmitoleoyl-CoA(4-) => hydrogen peroxide + trans-2,cis-9-hexadecadienoyl-CoA in the peroxisome. acyl-CoA oxidase (palmitoleoyl-CoA) (EC 1.3.3.6), encoded by C5E4S2_ZYGRC.
- AMP + diphosphate + palmitoleoyl-CoA(4-) => ATP + CoA + palmitoleate in the peroxisome. fatty-acid--CoA ligase (hexadecenoate), peroxisome (reversible) (EC 6.2.1.3), encoded by C5DWJ0_ZYGRC.
- ATP + CoA + oleate => AMP + diphosphate + oleoyl-CoA in the peroxisome. fatty-acid--CoA ligase (octadecenoate), peroxisome (EC 6.2.1.3), encoded by C5DWJ0_ZYGRC.
- oleoyl-CoA + oxygen => hydrogen peroxide + trans-2,cis-9-octadecadienoyl-CoA in the peroxisome. acyl-CoA oxidase (oleoyl-CoA) (EC 1.3.3.6), encoded by C5E4S2_ZYGRC.
- AMP + diphosphate + oleoyl-CoA => ATP + CoA + oleate in the peroxisome. fatty-acid--CoA ligase (octadecenoate), peroxisome (reversible) (EC 6.2.1.3), encoded by C5DWJ0_ZYGRC.
- ATP + CoA + arachidate => AMP + diphosphate + icosanoyl-CoA in the cell envelope. fatty-acid--CoA ligase (arachidate), cell envelope (EC 6.2.1.3), encoded by C5DYF9_ZYGRC.
- AMP + diphosphate + icosanoyl-CoA => ATP + CoA + arachidate in the cell envelope. fatty-acid--CoA ligase (arachidate), cell envelope (reversible) (EC 6.2.1.3), encoded by C5DYF9_ZYGRC.
- ATP + CoA + behenate => AMP + diphosphate + docosanoyl-CoA in the cell envelope. fatty-acid--CoA ligase (behenate), cell envelope (EC 6.2.1.3), encoded by C5DYF9_ZYGRC.
- AMP + diphosphate + docosanoyl-CoA => ATP + CoA + behenate in the cell envelope. fatty-acid--CoA ligase (behenate), cell envelope (reversible) (EC 6.2.1.3), encoded by C5DYF9_ZYGRC.
- ATP + CoA + lignoceric acid => AMP + diphosphate + tetracosanoyl-CoA in the cell envelope. fatty-acid--CoA ligase (lignoceric acid), cell envelope (EC 6.2.1.3), encoded by C5DYF9_ZYGRC.
- AMP + diphosphate + tetracosanoyl-CoA => ATP + CoA + lignoceric acid in the cell envelope. fatty-acid--CoA ligase (lignoceric acid), cell envelope (reversible) (EC 6.2.1.3), encoded by C5DYF9_ZYGRC.
- ATP + CoA + cerotic acid => AMP + diphosphate + hexacosanoyl-CoA in the cell envelope. fatty-acid--CoA ligase (cerotic acid), cell envelope (EC 6.2.1.3), encoded by C5DYF9_ZYGRC.
- AMP + diphosphate + hexacosanoyl-CoA => ATP + CoA + cerotic acid in the cell envelope. fatty-acid--CoA ligase (cerotic acid), cell envelope (reversible) (EC 6.2.1.3), encoded by C5DYF9_ZYGRC.
- (S)-3-hydroxytetradecanoyl-CoA [endoplasmic reticulum membrane] + 1.382e-10 prot_C5E0T0 [cytoplasm] => H2O [endoplasmic reticulum membrane] + trans-tetradec-2-enoyl-CoA [endoplasmic reticulum membrane]. B-hydroxyacyl-CoA dehydratase (trans-tetradec-2-enoyl-CoA) (No1), encoded by C5E0T0_ZYGRC.
- H2O [endoplasmic reticulum membrane] + trans-tetradec-2-enoyl-CoA [endoplasmic reticulum membrane] + 1.382e-10 prot_C5E0T0 [cytoplasm] => (S)-3-hydroxytetradecanoyl-CoA [endoplasmic reticulum membrane]. B-hydroxyacyl-CoA dehydratase (trans-tetradec-2-enoyl-CoA) (reversible) (No1), encoded by C5E0T0_ZYGRC.
- (S)-3-hydroxypalmitoyl-CoA [endoplasmic reticulum membrane] + 1.382e-10 prot_C5E0T0 [cytoplasm] => H2O [endoplasmic reticulum membrane] + trans-hexadec-2-enoyl-CoA [endoplasmic reticulum membrane]. B-hydroxyacyl-CoA dehydratase (trans-hexadec-2-enoyl-CoA) (No1), encoded by C5E0T0_ZYGRC.
- H2O [endoplasmic reticulum membrane] + trans-hexadec-2-enoyl-CoA [endoplasmic reticulum membrane] + 1.382e-10 prot_C5E0T0 [cytoplasm] => (S)-3-hydroxypalmitoyl-CoA [endoplasmic reticulum membrane]. B-hydroxyacyl-CoA dehydratase (trans-hexadec-2-enoyl-CoA) (reversible) (No1), encoded by C5E0T0_ZYGRC.
- 3-hydroxyoctadecanoyl-CoA [endoplasmic reticulum membrane] + 1.382e-10 prot_C5E0T0 [cytoplasm] => H2O [endoplasmic reticulum membrane] + trans-octadec-2-enoyl-CoA [endoplasmic reticulum membrane]. B-hydroxyacyl-CoA dehydratase (trans-octadec-2-enoyl-CoA) (No1), encoded by C5E0T0_ZYGRC.
- H2O [endoplasmic reticulum membrane] + trans-octadec-2-enoyl-CoA [endoplasmic reticulum membrane] + 1.382e-10 prot_C5E0T0 [cytoplasm] => 3-hydroxyoctadecanoyl-CoA [endoplasmic reticulum membrane]. B-hydroxyacyl-CoA dehydratase (trans-octadec-2-enoyl-CoA) (reversible) (No1), encoded by C5E0T0_ZYGRC.
- 3-hydroxyicosanoyl-CoA [endoplasmic reticulum membrane] + 1.382e-10 prot_C5E0T0 [cytoplasm] => H2O [endoplasmic reticulum membrane] + trans-icos-2-enoyl-CoA [endoplasmic reticulum membrane]. B-hydroxyacyl-CoA dehydratase (trans-icos-2-enoyl-CoA) (No1), encoded by C5E0T0_ZYGRC.
- H2O [endoplasmic reticulum membrane] + trans-icos-2-enoyl-CoA [endoplasmic reticulum membrane] + 1.382e-10 prot_C5E0T0 [cytoplasm] => 3-hydroxyicosanoyl-CoA [endoplasmic reticulum membrane]. B-hydroxyacyl-CoA dehydratase (trans-icos-2-enoyl-CoA) (reversible) (No1), encoded by C5E0T0_ZYGRC.
- 3-hydroxydocosanoyl-CoA [endoplasmic reticulum membrane] + 1.382e-10 prot_C5E0T0 [cytoplasm] => H2O [endoplasmic reticulum membrane] + trans-docos-2-enoyl-CoA [endoplasmic reticulum membrane]. B-hydroxyacyl-CoA dehydratase (trans-docos-2-enoyl-CoA) (No1), encoded by C5E0T0_ZYGRC.
- H2O [endoplasmic reticulum membrane] + trans-docos-2-enoyl-CoA [endoplasmic reticulum membrane] + 1.382e-10 prot_C5E0T0 [cytoplasm] => 3-hydroxydocosanoyl-CoA [endoplasmic reticulum membrane]. B-hydroxyacyl-CoA dehydratase (trans-docos-2-enoyl-CoA) (reversible) (No1), encoded by C5E0T0_ZYGRC.
- 3-hydroxytetracosanoyl-CoA [endoplasmic reticulum membrane] + 1.382e-10 prot_C5E0T0 [cytoplasm] => H2O [endoplasmic reticulum membrane] + trans-tetracos-2-enoyl-CoA [endoplasmic reticulum membrane]. B-hydroxyacyl-CoA dehydratase (trans-tetracos-2-enoyl-CoA) (No1), encoded by C5E0T0_ZYGRC.
- H2O [endoplasmic reticulum membrane] + trans-tetracos-2-enoyl-CoA [endoplasmic reticulum membrane] + 1.382e-10 prot_C5E0T0 [cytoplasm] => 3-hydroxytetracosanoyl-CoA [endoplasmic reticulum membrane]. B-hydroxyacyl-CoA dehydratase (trans-tetracos-2-enoyl-CoA) (reversible) (No1), encoded by C5E0T0_ZYGRC.
- (S)-3-hydroxyhexacosanoyl-CoA [endoplasmic reticulum membrane] + 1.382e-10 prot_C5E0T0 [cytoplasm] => H2O [endoplasmic reticulum membrane] + trans-hexacos-2-enoyl-CoA [endoplasmic reticulum membrane]. B-hydroxyacyl-CoA dehydratase (trans-hexacos-2-enoyl-CoA) (No1), encoded by C5E0T0_ZYGRC.
- H2O [endoplasmic reticulum membrane] + trans-hexacos-2-enoyl-CoA [endoplasmic reticulum membrane] + 1.382e-10 prot_C5E0T0 [cytoplasm] => (S)-3-hydroxyhexacosanoyl-CoA [endoplasmic reticulum membrane]. B-hydroxyacyl-CoA dehydratase (trans-hexacos-2-enoyl-CoA) (reversible) (No1), encoded by C5E0T0_ZYGRC.

Subsystem: Fatty acid metabolism